L-proline biosynthesis in Sporisorium graminicola

Class: Amino-acid biosynthesis. Proteins placed by automatic annotation (unreviewed entries).

Sub-pathway: L-glutamate 5-semialdehyde from L-glutamate
Step 2 of 2: glutamate-5-semialdehyde dehydrogenase (EC 1.2.1.41). Genes: EX895_003309 (A0A4U7KW98)
  L-glutamate 5-semialdehyde + phosphate + NADP(+) = L-glutamyl 5-phosphate + NADPH + H(+) [RHEA:19541]

Sub-pathway: L-glutamate 5-semialdehyde from L-ornithine
Step 1 of 1: ornithine aminotransferase (EC 2.6.1.13). Genes: EX895_005814 (A0A4U7KL39)
  a 2-oxocarboxylate + L-ornithine = L-glutamate 5-semialdehyde + an L-alpha-amino acid [RHEA:13877]

Sub-pathway: L-proline from L-glutamate 5-semialdehyde
Step 1 of 1: pyrroline-5-carboxylate reductase (EC 1.5.1.2). Genes: EX895_000773 (A0A4U7L0T4)
  L-proline + NADP(+) = (S)-1-pyrroline-5-carboxylate + NADPH + 2 H(+) [RHEA:14109]
